alpha-Linolenic acid metabolism - Anser brachyrhynchus (Pink-footed goose)
KEGG pathway abrc00592
Organism: Anser brachyrhynchus (Pink-footed goose)
The steps and any description are KEGG's general ones. This genome's genes are matched to them by orthology.
Only part of this genome's gene assignments is listed here.
Class: Metabolism > Lipid metabolism

Reactions
- OPC8-CoA => trans-2-Enoyl-OPC8-CoA. OPC8-CoA + FAD <=> trans-2-Enoyl-OPC8-CoA + FADH2 (R07888, EC 1.3.3.6). Catalysed by acyl-CoA oxidase: ACOX1 (308179959), ACOX3 (308194324).
- OPC6-CoA => trans-2-Enoyl-OPC6-CoA. OPC6-CoA + FAD <=> trans-2-Enoyl-OPC6-CoA + FADH2 (R07892, EC 1.3.3.6). Catalysed by acyl-CoA oxidase: ACOX1, ACOX3.
- OPC4-CoA => trans-2-Enoyl-OPC4-CoA. OPC4-CoA + FAD <=> trans-2-Enoyl-OPC4-CoA + FADH2 (R07896, EC 1.3.3.6). Catalysed by acyl-CoA oxidase: ACOX1, ACOX3.
- Phosphatidylcholine => (9Z,12Z,15Z)-Octadecatrienoic acid. Phosphatidylcholine + H2O <=> 1-Acyl-sn-glycero-3-phosphocholine + (9Z,12Z,15Z)-Octadecatrienoic acid (R07859, EC 3.1.1.4). Catalysed by secretory phospholipase A2: PLA2G10 (308178398), PLA2G3 (308179209), PLA2G1B (308179266), PROCA1 (308180824), PLA2G5 (308181189), LOC308182393 (308182393), PLA2G12A (308195164), PLA2G12B (308197623); phospholipase B1, membrane-associated: PLB1 (308193473); cytosolic phospholipase A2: PLA2G4C (308181632), LOC308196171 (308196171), LOC308196173 (308196173), LOC308196175 (308196175), LOC308196178 (308196178), LOC308196179 (308196179), PLA2G4B (308196732), PLA2G4A (308199423).
